# Pyrimidine metabolism - Tardiphaga sp. 709
KEGG pathway tard00240
Organism: Tardiphaga sp. 709 (Prokaryotes > Bacteria > Alphaproteobacteria > Tardiphaga)
Derived from the reference map by orthology, which does not show that the pathway is active here.
Only part of this genome's gene assignments is listed here.
Class: Metabolism > Nucleotide metabolism

Pyrimidine deoxyribonucleotide biosynthesis, UDP => dTTP (module M00938, complete in this genome)
(1) UDP => dUDP. Reaction R02018.
(2) dUDP <=> dUTP. ATP + dUDP <=> ADP + dUTP (R02331, EC 2.7.4.6). Catalysed by nucleoside-diphosphate kinase: ndk (RSO67_04015).
(3) dUTP => dUMP. dUTP + H2O <=> dUMP + Diphosphate (R02100, EC 3.6.1.23). Catalysed by dUTP diphosphatase: dut (RSO67_18380).
(4) dUMP => dTMP. Reaction R02101 or R06613.
(5) dTMP => dTDP. ATP + dTMP <=> ADP + dTDP (R02094, EC 2.7.4.9). Catalysed by dTMP kinase: tmk (RSO67_01395).
(6) dTDP <=> dTTP. ATP + dTDP <=> ADP + dTTP (R02093, EC 2.7.4.6). Catalysed by nucleoside-diphosphate kinase: ndk.

Pyrimidine degradation, uracil => beta-alanine, thymine => 3-aminoisobutanoate (module M00046, partly present)
(1) Uracil <=> 5,6-Dihydrouracil. Reaction R00978 or R00977.
(2) 5,6-Dihydrouracil <=> 3-Ureidopropionate. 5,6-Dihydrouracil + H2O <=> 3-Ureidopropionate (R02269, EC 3.5.2.2). Catalysed by dihydropyrimidinase: hydA (RSO67_25130), hydA (RSO67_25330).
(3) 3-Ureidopropionate => beta-Alanine. 3-Ureidopropionate + H2O <=> beta-Alanine + CO2 + Ammonia (R00905, EC 3.5.1.6). Catalysed by beta-ureidopropionase / N-carbamoyl-L-amino-acid hydrolase: RSO67_22375.
(4) New starting compound: Thymine <=> (R)-5,6-Dihydrothymine. Reaction R01415 or R11026.
(5) (R)-5,6-Dihydrothymine <=> (R)-3-Ureidoisobutyrate. (R)-5,6-Dihydrothymine + H2O <=> (R)-3-Ureidoisobutyrate (R03055, EC 3.5.2.2). Catalysed by dihydropyrimidinase: hydA.
(6) (R)-3-Ureidoisobutyrate => (R)-3-Amino-2-methylpropanoate. (R)-3-Ureidoisobutyrate + H2O <=> (R)-3-Amino-2-methylpropanoate + CO2 + Ammonia (R04666, EC 3.5.1.6). Catalysed by beta-ureidopropionase / N-carbamoyl-L-amino-acid hydrolase: RSO67_22375.

Pyrimidine degradation, uracil => 3-hydroxypropanoate (module M00939, partly present)
(1) Uracil => (Z)-3-Ureidoacrylate peracid. Uracil + Reduced FMN + Oxygen <=> (Z)-3-Ureidoacrylate peracid + FMN (R09936, EC 1.14.99.46). Catalysed by pyrimidine oxygenase: rutA (RSO67_18405).
(2) (Z)-3-Ureidoacrylate peracid => (Z)-3-Peroxyaminoacrylate. (Z)-3-Ureidoacrylate peracid + H2O <=> (Z)-3-Peroxyaminoacrylate + Carbamate (R09947, EC 3.5.1.110). Catalysed by ureidoacrylate peracid hydrolase: rutB (RSO67_17405).
(3) (Z)-3-Peroxyaminoacrylate <=> Aminoacrylate (R09982). Catalysed by aminoacrylate peracid reductase: rutC (RSO67_17410).
(4) Aminoacrylate => 3-Oxopropanoate. Aminoacrylate + H2O <=> 3-Oxopropanoate + Ammonia (R09983, EC 3.5.1.-). Catalysed by aminoacrylate hydrolase: rutD (RSO67_17420).
(5) 3-Oxopropanoate => 3-Hydroxypropanoate. Reaction R09289.

Pyrimidine ribonucleotide biosynthesis, UMP => UDP/UTP,CDP/CTP (module M00052, partly present)
(1) UMP <=> UDP. ATP + UMP <=> ADP + UDP (R00158, EC 2.7.4.22). Catalysed by uridylate kinase: pyrH (RSO67_00300).
(2) UDP <=> UTP. ATP + UDP <=> ADP + UTP (R00156, EC 2.7.4.6). Catalysed by nucleoside-diphosphate kinase: ndk.
(3) UTP => CTP. Reaction R00571 or R00573.
(4) CTP <=> CDP. ATP + CDP <=> ADP + CTP (R00570, EC 2.7.4.6). Catalysed by nucleoside-diphosphate kinase: ndk.

Further reactions
* L-Glutamine => Carbamoyl phosphate. 2 ATP + L-Glutamine + HCO3- + H2O <=> 2 ADP + Orthophosphate + L-Glutamate + Carbamoyl phosphate (R00575, EC 6.3.5.5). Catalysed by carbamoyl-phosphate synthase large subunit: carB (RSO67_13140); carbamoyl-phosphate synthase small subunit: carA (RSO67_10020).
* N-Carbamoyl-L-aspartate <=> (S)-Dihydroorotate. (S)-Dihydroorotate + H2O <=> N-Carbamoyl-L-aspartate (R01993, EC 3.5.2.3). Catalysed by dihydroorotase: RSO67_03605, RSO67_05105.
* Orotate + 5-Phospho-alpha-D-ribose 1-diphosphate <=> Orotidine 5'-phosphate. Orotidine 5'-phosphate + Diphosphate <=> Orotate + 5-Phospho-alpha-D-ribose 1-diphosphate (R01870, EC 2.4.2.10). Catalysed by orotate phosphoribosyltransferase: pyrE (RSO67_20950).
* Orotidine 5'-phosphate => UMP. Orotidine 5'-phosphate <=> UMP + CO2 (R00965, EC 4.1.1.23). Catalysed by orotidine-5'-phosphate decarboxylase: pyrF (RSO67_17960).
* Uracil => UMP. UMP + Diphosphate <=> Uracil + 5-Phospho-alpha-D-ribose 1-diphosphate (R00966, EC 2.4.2.9). Catalysed by uracil phosphoribosyltransferase: upp (RSO67_03410).
* UMP => Uridine. UMP + H2O <=> Uridine + Orthophosphate (R00963, EC 3.1.3.5). Catalysed by 5'/3'-nucleotidase: surE (RSO67_00710).
* dUMP => dUDP. ATP + dUMP <=> ADP + dUDP (R02098, EC 2.7.4.9). Catalysed by dTMP kinase: tmk.
* dUMP => Deoxyuridine. dUMP + H2O <=> Deoxyuridine + Orthophosphate (R02102, EC 3.1.3.5). Catalysed by 5'/3'-nucleotidase: surE.
* dTMP => Thymidine. dTMP + H2O <=> Thymidine + Orthophosphate (R01569, EC 3.1.3.5). Catalysed by 5'/3'-nucleotidase: surE.
* dTTP => dTMP. dTTP + H2O <=> dTMP + Diphosphate (R11323, EC 3.6.1.9). Catalysed by nucleoside triphosphate diphosphatase: mazG (RSO67_01540).
* Ureidoacrylate => Aminoacrylate + Carbamate. Ureidoacrylate + H2O <=> Aminoacrylate + Carbamate (R09980, EC 3.5.1.110). Catalysed by ureidoacrylate peracid hydrolase: rutB.
* UTP => UMP. UTP + H2O <=> UMP + Diphosphate (R00662, EC 3.6.1.9). Catalysed by nucleoside triphosphate diphosphatase: mazG.
* CTP => CMP. CTP + H2O <=> CMP + Diphosphate (R00515, EC 3.6.1.9). Catalysed by nucleoside triphosphate diphosphatase: mazG.
* CMP => Cytidine. CMP + H2O <=> Cytidine + Orthophosphate (R00511, EC 3.1.3.5). Catalysed by 5'/3'-nucleotidase: surE.
* CMP <=> CDP. ATP + CMP <=> ADP + CDP (R00512, EC 2.7.4.25). Catalysed by CMP/dCMP kinase: cmk (RSO67_18290).
* dCDP <=> dCTP. ATP + dCDP <=> ADP + dCTP (R02326, EC 2.7.4.6). Catalysed by nucleoside-diphosphate kinase: ndk.
* dCMP => Deoxycytidine. dCMP + H2O <=> Deoxycytidine + Orthophosphate (R01664, EC 3.1.3.5). Catalysed by 5'/3'-nucleotidase: surE.
* dCMP <=> dCDP. ATP + dCMP <=> ADP + dCDP (R01665, EC 2.7.4.25). Catalysed by CMP/dCMP kinase: cmk.
* 2'-Deoxy-5-hydroxymethylcytidine-5'-diphosphate => 2'-Deoxy-5-hydroxymethylcytidine-5'-triphosphate. 2'-Deoxy-5-hydroxymethylcytidine-5'-diphosphate + ATP <=> 2'-Deoxy-5-hydroxymethylcytidine-5'-triphosphate + ADP (R00139, EC 2.7.4.6). Catalysed by nucleoside-diphosphate kinase: ndk.
* 3'-UMP => Uridine. 3'-UMP + H2O <=> Uridine + Orthophosphate (R01877, EC 3.1.3.6). Catalysed by 5'/3'-nucleotidase: surE.
* 3'-CMP => Cytidine. 3'-CMP + H2O <=> Cytidine + Orthophosphate (R02370, EC 3.1.3.6). Catalysed by 5'/3'-nucleotidase: surE.

Modules complete in this genome
* Pyrimidine deoxyribonucleotide biosynthesis, UDP => dTTP (M00938)
